One subsystem of Caloranaerobacter_azorensis_H53214_SEED_model (LuisSoares/MMinte), a genome-scale metabolic model of Caloranaerobacter azorensis H53214: 4 reactions and 8 genes.
The model file names no subsystems; reactions are grouped by the subsystem or pathway that their identifiers have in BiGG, VMH, KEGG or MetaCyc, so a group may be only a fragment of its pathway.

reaction | equation | compartment | EC | gene rule | PMID
L Arabinose aldose ketose isomerase | L-Arabinose <=> L-Ribulose | cytosol_0 | 5.3.1.4 | fig|1156417.3.peg.974 or RefSeq.1156417.3.AZTB01000018.CDS.11719.12693.rev | -
D xylose aldose ketose isomerase | Xylose <=> D-Lyxulose | cytosol_0 | 5.3.1.5 | RefSeq.1156417.3.AZTB01000016.CDS.15260.16606.fwd or fig|1156417.3.peg.910 | -
UTP:alpha-D-glucose-1-phosphate uridylyltransferase | UTP + Glucose-1-phosphate <=> PPi + UDP-glucose | cytosol_0 | 2.7.7.9 | RefSeq.1156417.3.AZTB01000072.CDS.8599.9516.rev or fig|1156417.3.peg.2146 | -
UDP glucose NAD 6 oxidoreductase | H2O + 2 NAD + UDP-glucose <=> 2 NADH + 3 H+ + UDPglucuronate | cytosol_0 | 1.1.1.22 | fig|1156417.3.peg.1237 or fig|1156417.3.peg.1236 | -

Genes: fig|1156417.3.peg.1237, fig|1156417.3.peg.1236, fig|1156417.3.peg.974, RefSeq.1156417.3.AZTB01000018.CDS.11719.12693.rev, RefSeq.1156417.3.AZTB01000016.CDS.15260.16606.fwd, fig|1156417.3.peg.910, RefSeq.1156417.3.AZTB01000072.CDS.8599.9516.rev, fig|1156417.3.peg.2146

Subsystem: Pentose and glucuronate interconversions